Organism: Legionella israelensis. Proteins placed by automatic annotation (unreviewed entries).

Sub-pathway: FAD from FMN
Step 1 of 1: FAD synthase (EC 2.7.7.2); riboflavin kinase (EC 2.7.1.26). Genes: ribF (Lisr_1397, A0A0W0VTZ1)
  FMN + ATP + H(+) = FAD + diphosphate [RHEA:17237]
  riboflavin + ATP = FMN + ADP + H(+) [RHEA:14357]

Pathway: FAD biosynthesis (cofactor biosynthesis) in Legionella israelensis.
